Organism: Glycine max
Source: MapMan bin assignment (PLAZA 5.0)

Genes assigned to this bin (3):
- LOC102660957 (vacuolar fusion protein MON1 homolog)
- LOC100816794 (vacuolar fusion protein MON1 homolog)
- LOC100814534 (vacuolar fusion protein MON1 homolog)

MapMan bin: Vesicle trafficking > post-Golgi trafficking > vesicle tethering > RAB5-RAB7-dependent pathway > MON1-CCZ1 RAB7 nucleotide exchange factor complex > component MON1/SAND
Identifier: 22.3.4.5.5.1
Parent bin: Vesicle trafficking > post-Golgi trafficking > vesicle tethering > RAB5-RAB7-dependent pathway > MON1-CCZ1 RAB7 nucleotide exchange factor complex
